EMBL GEMs Bacillus aurantiacus DSM 18675: Nucleotide Metabolism
Organism: Bacillus aurantiacus DSM 18675
4 reactions and 4 genes.
The model file names no subsystems; reactions are grouped by the subsystem or pathway that their identifiers have in BiGG, VMH, KEGG or MetaCyc, so a group may be only a fragment of its pathway.

- AMP + Inorganic triphosphate ⇌ ADP + Diphosphate in the cytosol. Adenylate kinase (Inorganic triphosphate) (EC 2.7.4.3), encoded by WP_026688604.1.
- CMP + H+ + H2O → Ammonium + UMP in the cytosol. CMP deaminase (EC 3.5.4.12), encoded by WP_026689176.1.
- ATP + Ammonium + UTP → ADP + CTP + 2 H+ + Phosphate in the cytosol. CTP synthase  NH3 (EC 6.3.4.2), encoded by WP_026691616.1.
- H+ + H2O + 5-Methylcytosine ⇌ Ammonium + Thymine in the cytosol. 5-Methylcytosine aminohydrolase (EC 3.5.4.1), encoded by WP_035186043.1.